Tricarboxylic acid cycle in Bradyrhizobium daqingense

Class: Carbohydrate metabolism. Proteins placed by automatic annotation (unreviewed entries).

Sub-pathway: succinate from succinyl-CoA (ligase route)
Step 1 of 1: succinate--CoA ligase (ADP-forming) (EC 6.2.1.5); succinate--CoA ligase (GDP-forming) (EC 6.2.1.4). Genes: sucD (IQ17_01805, A0A562LIL5)
  succinate + ATP + CoA = succinyl-CoA + ADP + phosphate [RHEA:17661]
  GTP + succinate + CoA = succinyl-CoA + GDP + phosphate [RHEA:22120]
Step 1 of 1: succinate--CoA ligase (ADP-forming) (EC 6.2.1.5); succinate--CoA ligase (GDP-forming) (EC 6.2.1.4); malate--CoA ligase (EC 6.2.1.9). Genes: sucC (IQ17_01807, A0A562LIM4)
  succinate + ATP + CoA = succinyl-CoA + ADP + phosphate [RHEA:17661]
  GTP + succinate + CoA = succinyl-CoA + GDP + phosphate [RHEA:22120]
  (S)-malate + ATP + CoA = (S)-malyl-CoA + ADP + phosphate [RHEA:26193]

Sub-pathway: fumarate from succinate (eukaryal route)
Step 1 of 1: succinate dehydrogenase (EC 1.3.5.1). Genes: IQ17_01871 (A0A562LIP3), IQ17_01872 (A0A562LIW1)
  a quinone + succinate = fumarate + a quinol [RHEA:40523]

Sub-pathway: (S)-malate from fumarate
Step 1 of 1: fumarate hydratase (EC 4.2.1.2). Genes: fumC (IQ17_06168, A0A562KRA6), fumC (IQ17_03832, A0A562L8H5)
  (S)-malate = fumarate + H2O [RHEA:12460]

Sub-pathway: oxaloacetate from (S)-malate (quinone route)
Step 1 of 1: malate dehydrogenase (quinone) (EC 1.1.5.4). Genes: mqo (IQ17_06166, A0A562KR75)
  (S)-malate + a quinone = a quinol + oxaloacetate [RHEA:46012]

Sub-pathway: isocitrate from oxaloacetate
Step 1 of 2: citrate synthase (unknown stereospecificity) (EC 2.3.3.16); citrate (Si)-synthase (EC 2.3.3.1). Genes: IQ17_05200 (A0A562KWU4), IQ17_04999 (A0A562KXJ7)
  oxaloacetate + acetyl-CoA + H2O = citrate + CoA + H(+) [RHEA:16845]
Step 2 of 2: aconitate hydratase (EC 4.2.1.3); 2-methylisocitrate dehydratase (EC 4.2.1.99). Genes: IQ17_01821 (A0A562LIQ4)
  citrate = D-threo-isocitrate [RHEA:10336]
  (2S,3R)-3-hydroxybutane-1,2,3-tricarboxylate = 2-methyl-cis-aconitate + H2O [RHEA:17941]

Not placed at a step:
Other members. Genes: IQ17_04998 (A0A562KXI5), IQ17_01870 (A0A562LIR3)
